Progressive Familial Heart Block Type I
Mus musculus, Rat Genome Database disease ontology annotations

Identifier: DOID:9009094
Synonyms: PFHB1; PFHBI; progressive familial heart block type 1
Parent terms: is a progressive familial heart block
Child terms with annotated genes: progressive familial heart block type IA (2); progressive familial heart block type IB (1)
Evidence codes: ISO sequence orthology

Genes annotated directly (1):
- Scn5a (sodium channel, voltage-gated, type V, alpha): ISO from ClinVar PMID:10508990; ISO from ClinVar PMID:29892087

Further genes annotated to more specific terms (1):
- Trpm4 (transient receptor potential cation channel, subfamily M, member 4)
